Organism: Xylaria multiplex. Proteins placed by automatic annotation (unreviewed entries).

Member: triose-phosphate isomerase (EC 5.3.1.1). Genes: GQX73_g7493 (A0A7C8IR12), GQX73_g6934 (A0A7C8IYE3)
  D-glyceraldehyde 3-phosphate = dihydroxyacetone phosphate [RHEA:18585]
Member: phosphoenolpyruvate carboxykinase (ATP) (EC 4.1.1.49). Genes: GQX73_g1818 (A0A7C8MYP7)
  oxaloacetate + ATP = phosphoenolpyruvate + ADP + CO2 [RHEA:18617]
Member: pyruvate carboxylase (EC 6.4.1.1). Genes: GQX73_g3361 (A0A7C8IVK4)
  hydrogencarbonate + pyruvate + ATP = oxaloacetate + ADP + phosphate + H(+) [RHEA:20844]

Pathway: gluconeogenesis (carbohydrate biosynthesis) in Xylaria multiplex.
